Organism: Shouchella clausii DSM 8716, genome GCF_002250115.1 (Bacilli); 8 of 11 orthologous groups of one pathway present.

- ThiD, Hydroxymethylpyrimidine/phosphomethylpyrimidine kinase (COG0351; EC 2.7.1.49;EC 2.7.4.7): BC8716_RS07600 (WP_063608971.1, 270 aa), BC8716_RS19655 (WP_094428439.1, 272 aa), BC8716_RS20245 (WP_094428623.1, 275 aa)
  4-amino-5-hydroxymethyl-2-methylpyrimidine + ATP = 4-amino-2-methyl-5-(phosphooxymethyl)pyrimidine + ADP + H(+); 4-amino-2-methyl-5-(phosphooxymethyl)pyrimidine + ATP = 4-amino-2-methyl-5-(diphosphooxymethyl)pyrimidine + ADP
- ThiS, Sulfur carrier protein ThiS (COG2104): BC8716_RS19670 (WP_094428445.1, 65 aa)
- ThiE, Thiamine monophosphate synthase (COG0352; EC 2.5.1.3): BC8716_RS19675 (WP_094428447.1, 209 aa)
  (1) 2-[(2R,5Z)-2-carboxy-4-methylthiazol-5(2H)-ylidene]ethyl phosphate + 4-amino-2-methyl-5-(diphosphooxymethyl)pyrimidine + 2 H(+) = thiamine phosphate + CO2 + diphosphate. (2) 2-(2-carboxy-4-methylthiazol-5-yl)ethyl phosphate + 4-amino-2-methyl-5-(diphosphooxymethyl)pyrimidine + 2 H(+) = thiamine phosphate + CO2 + diphosphate. (3) 4-methyl-5-(2-phosphooxyethyl)-thiazole + 4-amino-2-methyl-5-(diphosphooxymethyl)pyrimidine + H(+) = thiamine phosphate + diphosphate
- ThiI, Adenylyl- and sulfurtransferase ThiI (COG0301; EC 2.8.1.4): BC8716_RS13905 (WP_094426582.1, 400 aa)
  [ThiI sulfur-carrier protein]-S-sulfanyl-L-cysteine + a uridine in tRNA + 2 reduced [2Fe-2S]-[ferredoxin] + ATP + H(+) = [ThiI sulfur-carrier protein]-L-cysteine + a 4-thiouridine in tRNA + 2 oxidized [2Fe-2S]-[ferredoxin] + AMP + diphosphate
- ThiG, Thiazole synthase ThiGH, ThiG subunit (COG2022; EC 2.8.1.10): BC8716_RS19665 (WP_094428443.1, 263 aa)
  [ThiS sulfur-carrier protein]-C-terminal-Gly-aminoethanethioate + 2-iminoacetate + 1-deoxy-D-xylulose 5-phosphate = [ThiS sulfur-carrier protein]-C-terminal Gly-Gly + 2-[(2R,5Z)-2-carboxy-4-methylthiazol-5(2H)-ylidene]ethyl phosphate + 2 H2O + H(+)
- ThiH, 2-iminoacetate synthase ThiH (COG1060; EC 4.1.99.19): BC8716_RS13275 (WP_011247775.1, 364 aa), BC8716_RS14150 (WP_094426653.1, 370 aa)
  L-tyrosine + S-adenosyl-L-methionine + NADPH = 2-iminoacetate + 4-methylphenol + 5'-deoxyadenosine + L-methionine + NADP(+)
- ThiL, Thiamine monophosphate kinase (COG0611; EC 2.7.4.16): BC8716_RS01910 (WP_094423695.1, 330 aa)
  thiamine phosphate + ATP = thiamine diphosphate + ADP
- ThiM, Hydroxyethylthiazole kinase (COG2145; EC 2.7.1.50): BC8716_RS13390 (WP_094426434.1, 260 aa)
  5-(2-hydroxyethyl)-4-methylthiazole + ATP = 4-methyl-5-(2-phosphooxyethyl)-thiazole + ADP + H(+)
Not found in this genome: ThiC (COG0422), ThiN (COG1564), ThiR (COG1992)

Pathway or system: Thiamine biosynthesis.
